Fatty acid synthesis in Clostridium sp 7 2 43FAA
Subsystem of AGORA2 Clostridium sp 7 2 43FAA, a genome-scale metabolic model of Clostridium sp 7 2 43FAA, version 2.01. It holds 81 reactions and 10 genes.

1. 3-oxoacyl-[acyl-carrier-protein] synthase (n-C10:0) (3OAS100), EC 2.3.1.41
   H+ + Malonyl-[acyl-carrier protein] + Octanoyl-ACP (n-C8:0ACP) → 3-Oxodecanoyl-[acyl-carrier protein] + acyl carrier protein + CO2  (cytosol)
   Genes: 457396.3.peg.2341 and 457396.3.peg.2346

2. 3-oxoacyl-[acyl-carrier-protein] reductase (n-C10:0) (3OAR100), EC 1.1.1.100
   3-Oxodecanoyl-[acyl-carrier protein] + H+ + NADPH ⇌ (R)-3-Hydroxydecanoyl-[acyl-carrier protein] + NADP+  (cytosol)
   Genes: 457396.3.peg.1363 or 457396.3.peg.2342 or (457396.3.peg.556 and 457396.3.peg.559) or 457396.3.peg.663 or 457396.3.peg.955

3. 3-hydroxyacyl-[acyl-carrier-protein] dehydratase (n-C10:0) (3HAD100), EC 4.2.1.59
   (R)-3-Hydroxydecanoyl-[acyl-carrier protein] → H2O + trans-Dec-2-enoyl-[acyl-carrier protein]  (cytosol)
   Genes: 457396.3.peg.2339

4. 10-methyl-undecanoyl-ACPmalonyl-[acyl-carrier-protein] C-acyltransferase (decarboxylating) (3OAS10M11), EC 2.3.1.41
   10-methyl-undecanoyl-ACP + H+ + Malonyl-[acyl-carrier protein] → 12-methyl-3-oxo-tridecanoyl-ACP + acyl carrier protein + CO2  (cytosol)
   Genes: 457396.3.peg.2341 and 457396.3.peg.2346

5. 12-methyl-3-oxo-tridecanoyl-ACPNADP+ oxidoreductase (3OAR12M13), EC 1.1.1.100
   12-methyl-3-oxo-tridecanoyl-ACP + H+ + NADPH ⇌ 12-methyl-3-hydroxy-tridecanoyl-ACP + NADP+  (cytosol)
   Genes: 457396.3.peg.1363 or 457396.3.peg.2342 or (457396.3.peg.556 and 457396.3.peg.559) or 457396.3.peg.663 or 457396.3.peg.955

6. 12-methyl-3-hydroxy-tridecanoyl-ACP hydro-lyase (3HAD12M13), EC 4.2.1.59
   12-methyl-3-hydroxy-tridecanoyl-ACP → 12-methyl-trans-tridec-2-enoyl-ACP + H2O  (cytosol)
   Genes: 457396.3.peg.2339

7. 10-methyl-dodecanoyl-ACPmalonyl-[acyl-carrier-protein] C-acyltransferase (decarboxylating) (3OAS10M12), EC 2.3.1.41
   10-methyl-dodecanoyl-ACP + H+ + Malonyl-[acyl-carrier protein] → 12-methyl-3-oxo-tetra-decanoyl-ACP + acyl carrier protein + CO2  (cytosol)
   Genes: 457396.3.peg.2341 and 457396.3.peg.2346

8. 12-methyl-3-oxo-tetra-decanoyl-ACPNADP+ oxidoreductase (3OAR12M14), EC 1.1.1.100
   12-methyl-3-oxo-tetra-decanoyl-ACP + H+ + NADPH ⇌ 12-methyl-3-hydroxy-tetra-decanoyl-ACP + NADP+  (cytosol)
   Genes: 457396.3.peg.1363 or 457396.3.peg.2342 or (457396.3.peg.556 and 457396.3.peg.559) or 457396.3.peg.663 or 457396.3.peg.955

9. 12-methyl-3-hydroxy-tetra-decanoyl-ACP hydro-lyase (3HAD12M14), EC 4.2.1.59
   12-methyl-3-hydroxy-tetra-decanoyl-ACP → 12-methyl-trans-tetra-dec-2-enoyl-ACP + H2O  (cytosol)
   Genes: 457396.3.peg.2339

10. 11-methyl-dodecanoyl-ACPmalonyl-[acyl-carrier-protein] C-acyltransferase (decarboxylating) (3OAS11M12), EC 2.3.1.41
   11-methyl-dodecanoyl-ACP + H+ + Malonyl-[acyl-carrier protein] → 13-methyl-3-oxo-tetra-decanoyl-ACP + acyl carrier protein + CO2  (cytosol)
   Genes: 457396.3.peg.2341 and 457396.3.peg.2346

11. 13-methyl-3-oxo-tetra-decanoyl-ACPNADP+ oxidoreductase (3OAR13M14), EC 1.1.1.100
   13-methyl-3-oxo-tetra-decanoyl-ACP + H+ + NADPH ⇌ 13-methyl-3-hydroxy-tetra-decanoyl-ACP + NADP+  (cytosol)
   Genes: 457396.3.peg.1363 or 457396.3.peg.2342 or (457396.3.peg.556 and 457396.3.peg.559) or 457396.3.peg.663 or 457396.3.peg.955

12. 13-methyl-3-hydroxy-tetra-decanoyl-ACP hydro-lyase (3HAD13M14), EC 4.2.1.59
   13-methyl-3-hydroxy-tetra-decanoyl-ACP → 13-methyl-trans-tetra-dec-2-enoyl-ACP + H2O  (cytosol)
   Genes: 457396.3.peg.2339

13. 3-oxoacyl-[acyl-carrier-protein] synthase (n-C12:0) (3OAS120), EC 2.3.1.41
   Decanoyl-ACP (n-C10:0ACP) + H+ + Malonyl-[acyl-carrier protein] → 3-Oxododecanoyl-[acyl-carrier protein] + acyl carrier protein + CO2  (cytosol)
   Genes: 457396.3.peg.2341 and 457396.3.peg.2346

14. 3-oxoacyl-[acyl-carrier-protein] reductase (n-C12:0) (3OAR120), EC 1.1.1.100
   3-Oxododecanoyl-[acyl-carrier protein] + H+ + NADPH ⇌ (R)-3-Hydroxydodecanoyl-[acyl-carrier protein] + NADP+  (cytosol)
   Genes: 457396.3.peg.1363 or 457396.3.peg.2342 or (457396.3.peg.556 and 457396.3.peg.559) or 457396.3.peg.663 or 457396.3.peg.955

15. 3-hydroxyacyl-[acyl-carrier-protein] dehydratase (n-C12:0) (3HAD120), EC 4.2.1.59
   (R)-3-Hydroxydodecanoyl-[acyl-carrier protein] → H2O + trans-Dodec-2-enoyl-[acyl-carrier protein]  (cytosol)
   Genes: 457396.3.peg.2339

16. 12-methyl-tridecanoyl-ACPmalonyl-[acyl-carrier-protein] C-acyltransferase (decarboxylating) (3OAS12M13), EC 2.3.1.41
   12-methyl-tridecanoyl-ACP + H+ + Malonyl-[acyl-carrier protein] → 14-methyl-3-oxo-pentadecanoyl-ACP + acyl carrier protein + CO2  (cytosol)
   Genes: 457396.3.peg.2341 and 457396.3.peg.2346

17. 14-methyl-3-oxo-pentadecanoyl-ACPNADP+ oxidoreductase (3OAR14M15), EC 1.1.1.100
   14-methyl-3-oxo-pentadecanoyl-ACP + H+ + NADPH ⇌ 14-methyl-3-hydroxy-pentadecanoyl-ACP + NADP+  (cytosol)
   Genes: 457396.3.peg.1363 or 457396.3.peg.2342 or (457396.3.peg.556 and 457396.3.peg.559) or 457396.3.peg.663 or 457396.3.peg.955

18. 14-methyl-3-hydroxy-pentadecanoyl-ACP hydro-lyase (3HAD14M15), EC 4.2.1.59
   14-methyl-3-hydroxy-pentadecanoyl-ACP → 14-methyl-trans-pentadec-2-enoyl-ACP + H2O  (cytosol)
   Genes: 457396.3.peg.2339

19. 12-methyl-tetra-decanoyl-ACPmalonyl-[acyl-carrier-protein] C-acyltransferase (decarboxylating) (3OAS12M14), EC 2.3.1.41
   12-methyl-tetra-decanoyl-ACP + H+ + Malonyl-[acyl-carrier protein] → 14-methyl-3-oxo-hexa-decanoyl-ACP + acyl carrier protein + CO2  (cytosol)
   Genes: 457396.3.peg.2341 and 457396.3.peg.2346

20. 14-methyl-3-oxo-hexa-decanoyl-ACPNADP+ oxidoreductase (3OAR14M16), EC 1.1.1.100
   14-methyl-3-oxo-hexa-decanoyl-ACP + H+ + NADPH ⇌ 14-methyl-3-hydroxy-hexa-decanoyl-ACP + NADP+  (cytosol)
   Genes: 457396.3.peg.1363 or 457396.3.peg.2342 or (457396.3.peg.556 and 457396.3.peg.559) or 457396.3.peg.663 or 457396.3.peg.955

21. 14-methyl-3-hydroxy-hexa-decanoyl-ACP hydro-lyase (3HAD14M16), EC 4.2.1.59
   14-methyl-3-hydroxy-hexa-decanoyl-ACP → 14-methyl-trans-hexa-dec-2-enoyl-ACP + H2O  (cytosol)
   Genes: 457396.3.peg.2339

22. 13-methyl-tetra-decanoyl-ACPmalonyl-[acyl-carrier-protein] C-acyltransferase (decarboxylating) (3OAS13M14), EC 2.3.1.41
   13-methyl-tetra-decanoyl-ACP + H+ + Malonyl-[acyl-carrier protein] → 15-methyl-3-oxo-hexa-decanoyl-ACP + acyl carrier protein + CO2  (cytosol)
   Genes: 457396.3.peg.2341 and 457396.3.peg.2346

23. 15-methyl-3-oxo-hexa-decanoyl-ACPNADP+ oxidoreductase (3OAR15M16), EC 1.1.1.100
   15-methyl-3-oxo-hexa-decanoyl-ACP + H+ + NADPH ⇌ 15-methyl-3-hydroxy-hexa-decanoyl-ACP + NADP+  (cytosol)
   Genes: 457396.3.peg.1363 or 457396.3.peg.2342 or (457396.3.peg.556 and 457396.3.peg.559) or 457396.3.peg.663 or 457396.3.peg.955

24. 15-methyl-3-hydroxy-hexa-decanoyl-ACP hydro-lyase (3HAD15M16), EC 4.2.1.59
   15-methyl-3-hydroxy-hexa-decanoyl-ACP → 15-methyl-trans-hexa-dec-2-enoyl-ACP + H2O  (cytosol)
   Genes: 457396.3.peg.2339

25. 3-oxoacyl-[acyl-carrier-protein] synthase (n-C14:0) (3OAS140), EC 2.3.1.41
   Dodecanoyl-ACP (n-C12:0ACP) + H+ + Malonyl-[acyl-carrier protein] → 3-Oxotetradecanoyl-[acyl-carrier protein] + acyl carrier protein + CO2  (cytosol)
   Genes: 457396.3.peg.2341 and 457396.3.peg.2346

26. 3-oxoacyl-[acyl-carrier-protein] reductase (n-C14:0) (3OAR140), EC 1.1.1.100
   3-Oxotetradecanoyl-[acyl-carrier protein] + H+ + NADPH ⇌ (R)-3-Hydroxytetradecanoyl-[acyl-carrier protein] + NADP+  (cytosol)
   Genes: 457396.3.peg.1363 or 457396.3.peg.2342 or (457396.3.peg.556 and 457396.3.peg.559) or 457396.3.peg.663 or 457396.3.peg.955

27. 3-hydroxyacyl-[acyl-carrier-protein] dehydratase (n-C14:0) (3HAD140), EC 4.2.1.59
   (R)-3-Hydroxytetradecanoyl-[acyl-carrier protein] → H2O + trans-Tetradec-2-enoyl-[acyl-carrier protein]  (cytosol)
   Genes: 457396.3.peg.2339

28. 3-oxoacyl-[acyl-carrier-protein] synthase (n-C16:0) (3OAS160), EC 2.3.1.41
   H+ + Malonyl-[acyl-carrier protein] + Myristoyl-ACP (n-C14:0ACP) → 3-Oxohexadecanoyl-[acyl-carrier protein] + acyl carrier protein + CO2  (cytosol)
   Genes: 457396.3.peg.2341 and 457396.3.peg.2346

29. 3-oxoacyl-[acyl-carrier-protein] reductase (n-C16:0) (3OAR160), EC 1.1.1.100
   3-Oxohexadecanoyl-[acyl-carrier protein] + H+ + NADPH ⇌ R-3-hydroxypalmitoyl-[acyl-carrier protein] + NADP+  (cytosol)
   Genes: 457396.3.peg.1363 or 457396.3.peg.2342 or (457396.3.peg.556 and 457396.3.peg.559) or 457396.3.peg.663 or 457396.3.peg.955

30. 3-hydroxyacyl-[acyl-carrier-protein] dehydratase (n-C16:0) (3HAD160), EC 4.2.1.59
   R-3-hydroxypalmitoyl-[acyl-carrier protein] → H2O + trans-Hexadec-2-enoyl-[acyl-carrier protein]  (cytosol)
   Genes: 457396.3.peg.2339

31. 3-oxoacyl-[acyl-carrier-protein] synthase (n-C18:0) (3OAS180), EC 2.3.1.41
   H+ + Malonyl-[acyl-carrier protein] + Palmitoyl-ACP (n-C16:0ACP) → 3-Oxooctadecanoyl-[acyl-carrier protein] + acyl carrier protein + CO2  (cytosol)
   Genes: 457396.3.peg.2341 and 457396.3.peg.2346

32. 3-oxoacyl-[acyl-carrier-protein] reductase (n-C18:0) (3OAR180), EC 1.1.1.100
   3-Oxooctadecanoyl-[acyl-carrier protein] + H+ + NADPH ⇌ (R)-3-Hydroxyoctadecanoyl-[acyl-carrier protein] + NADP+  (cytosol)
   Genes: 457396.3.peg.1363 or 457396.3.peg.2342 or (457396.3.peg.556 and 457396.3.peg.559) or 457396.3.peg.663 or 457396.3.peg.955

33. 3-hydroxyacyl-[acyl-carrier-protein] dehydratase (n-C18:0) (3HAD180), EC 4.2.1.59
   (R)-3-Hydroxyoctadecanoyl-[acyl-carrier protein] → H2O + trans-octadec-2-enoyl-[acyl-carrier protein]  (cytosol)
   Genes: 457396.3.peg.2339

34. 2-methylpropionyl-ACPmalonyl-[acyl-carrier-protein] C-acyltransferase (decarboxylating) (3OAS2M3), EC 2.3.1.41
   2-methylpropionyl-ACP,isobutyryl-ACP + H+ + Malonyl-[acyl-carrier protein] → 4-methyl-3-oxo-pentanoyl-ACP + acyl carrier protein + CO2  (cytosol)
   Genes: 457396.3.peg.2341 and 457396.3.peg.2346

35. 4-methyl-3-oxo-pentanoyl-ACPNADP+ oxidoreductase (3OAR4M5), EC 1.1.1.100
   4-methyl-3-oxo-pentanoyl-ACP + H+ + NADPH ⇌ 4-methyl-3-hydroxy-pentanoyl-ACP + NADP+  (cytosol)
   Genes: 457396.3.peg.1363 or 457396.3.peg.2342 or (457396.3.peg.556 and 457396.3.peg.559) or 457396.3.peg.663 or 457396.3.peg.955

36. 4-methyl-3-hydroxy-pentanoyl-ACP hydro-lyase (3HAD4M5), EC 4.2.1.59
   4-methyl-3-hydroxy-pentanoyl-ACP → 4-methyl-trans-pent-2-enoyl-ACP + H2O  (cytosol)
   Genes: 457396.3.peg.2339

37. 3-methylbutanoyl-ACPmalonyl-[acyl-carrier-protein] C-acyltransferase (decarboxylating) (3OAS3M4), EC 2.3.1.41
   3-methylbutanoyl-ACP,isovaleryl-ACP + H+ + Malonyl-[acyl-carrier protein] → 5-methyl-3-oxo-hexanoyl-ACP + acyl carrier protein + CO2  (cytosol)
   Genes: 457396.3.peg.2341 and 457396.3.peg.2346

38. 5-methyl-3-oxo-hexanoyl-ACPNADP+ oxidoreductase (3OAR5M6), EC 1.1.1.100
   5-methyl-3-oxo-hexanoyl-ACP + H+ + NADPH ⇌ 5-methyl-3-hydroxy-hexanoyl-ACP + NADP+  (cytosol)
   Genes: 457396.3.peg.1363 or 457396.3.peg.2342 or (457396.3.peg.556 and 457396.3.peg.559) or 457396.3.peg.663 or 457396.3.peg.955

39. 5-methyl-3-hydroxy-hexanoyl-ACP hydro-lyase (3HAD5M6), EC 4.2.1.59
   5-methyl-3-hydroxy-hexanoyl-ACP → 5-methyl-trans-hex-2-enoyl-ACP + H2O  (cytosol)
   Genes: 457396.3.peg.2339

40. 4-methyl-3-oxo-hexanoyl-ACPmalonyl-[acyl-carrier-protein] C-acyltransferase (decarboxylating) (3OAS4M3O6), EC 2.3.1.41
   2-methylbutanoyl-ACP,2-methylbutyryl-ACP + H+ + Malonyl-[acyl-carrier protein] → 4-methyl-3-oxo-hexanoyl-ACP + acyl carrier protein + CO2  (cytosol)
   Genes: 457396.3.peg.2341 and 457396.3.peg.2346

41. 4-methyl-3-oxo-hexanoyl-ACPNADP+ oxidoreductase (3OAR4M6), EC 1.1.1.100
   4-methyl-3-oxo-hexanoyl-ACP + H+ + NADPH ⇌ 4-methyl-3-hydroxy-hexanoyl-ACP + NADP+  (cytosol)
   Genes: 457396.3.peg.1363 or 457396.3.peg.2342 or (457396.3.peg.556 and 457396.3.peg.559) or 457396.3.peg.663 or 457396.3.peg.955

42. 4-methyl-3-hydroxy-hexanoyl-ACP hydro-lyase (3HAD4M6), EC 4.2.1.59
   4-methyl-3-hydroxy-hexanoyl-ACP → 4-methyl-trans-hex-2-enoyl-ACP + H2O  (cytosol)
   Genes: 457396.3.peg.2339

43. 4-methyl-pentanoyl-ACPmalonyl-[acyl-carrier-protein] C-acyltransferase (decarboxylating) (3OAS4M5), EC 2.3.1.41
   4-methyl-pentanoyl-ACP + H+ + Malonyl-[acyl-carrier protein] → 6-methyl-3-oxo-heptanoyl-ACP + acyl carrier protein + CO2  (cytosol)
   Genes: 457396.3.peg.2341 and 457396.3.peg.2346

44. 6-methyl-3-oxo-heptanoyl-ACPNADP+ oxidoreductase (3OAR6M7), EC 1.1.1.100
   6-methyl-3-oxo-heptanoyl-ACP + H+ + NADPH ⇌ 6-methyl-3-hydroxy-heptanoyl-ACP + NADP+  (cytosol)
   Genes: 457396.3.peg.1363 or 457396.3.peg.2342 or (457396.3.peg.556 and 457396.3.peg.559) or 457396.3.peg.663 or 457396.3.peg.955

45. 6-methyl-3-hydroxy-heptanoyl-ACP hydro-lyase (3HAD6M7), EC 4.2.1.59
   6-methyl-3-hydroxy-heptanoyl-ACP → 6-methyl-trans-hept-2-enoyl-ACP + H2O  (cytosol)
   Genes: 457396.3.peg.2339

46. 4-methyl-hexanoyl-ACPmalonyl-[acyl-carrier-protein] C-acyltransferase (decarboxylating) (3OAS4M6), EC 2.3.1.41
   4-methyl-hexanoyl-ACP + H+ + Malonyl-[acyl-carrier protein] → 6-methyl-3-oxo-octanoyl-ACP + acyl carrier protein + CO2  (cytosol)
   Genes: 457396.3.peg.2341 and 457396.3.peg.2346

47. 6-methyl-3-oxo-octanoyl-ACPNADP+ oxidoreductase (3OAR6M8), EC 1.1.1.100
   6-methyl-3-oxo-octanoyl-ACP + H+ + NADPH ⇌ 6-methyl-3-hydroxy-octanoyl-ACP + NADP+  (cytosol)
   Genes: 457396.3.peg.1363 or 457396.3.peg.2342 or (457396.3.peg.556 and 457396.3.peg.559) or 457396.3.peg.663 or 457396.3.peg.955

48. 6-methyl-3-hydroxy-octanoyl-ACP hydro-lyase (3HAD6M8), EC 4.2.1.59
   6-methyl-3-hydroxy-octanoyl-ACP → 6-methyl-trans-oct-2-enoyl-ACP + H2O  (cytosol)
   Genes: 457396.3.peg.2339

49. 5-methyl-hexanoyl-ACPmalonyl-[acyl-carrier-protein] C-acyltransferase (decarboxylating) (3OAS5M6), EC 2.3.1.41
   5-methyl-hexanoyl-ACP + H+ + Malonyl-[acyl-carrier protein] → 7-methyl-3-oxo-octanoyl-ACP + acyl carrier protein + CO2  (cytosol)
   Genes: 457396.3.peg.2341 and 457396.3.peg.2346

50. 7-methyl-3-oxo-octanoyl-ACPNADP+ oxidoreductase (3OAR7M8), EC 1.1.1.100
   7-methyl-3-oxo-octanoyl-ACP + H+ + NADPH ⇌ 7-methyl-3-hydroxy-octanoyl-ACP + NADP+  (cytosol)
   Genes: 457396.3.peg.1363 or 457396.3.peg.2342 or (457396.3.peg.556 and 457396.3.peg.559) or 457396.3.peg.663 or 457396.3.peg.955

51. 7-methyl-3-hydroxy-octanoyl-ACP hydro-lyase (3HAD7M8), EC 4.2.1.59
   7-methyl-3-hydroxy-octanoyl-ACP → 7-methyl-trans-oct-2-enoyl-ACP + H2O  (cytosol)
   Genes: 457396.3.peg.2339

52. 3-oxoacyl-[acyl-carrier-protein] synthase (n-C6:0) (3OAS60), EC 2.3.1.41
   Butyryl-ACP (n-C4:0ACP) + H+ + Malonyl-[acyl-carrier protein] → 3-Oxohexanoyl-[acyl-carrier protein] + acyl carrier protein + CO2  (cytosol)
   Genes: 457396.3.peg.2341 and 457396.3.peg.2346

53. 3-oxoacyl-[acyl-carrier-protein] reductase (n-C6:0) (3OAR60), EC 1.1.1.100
   3-Oxohexanoyl-[acyl-carrier protein] + H+ + NADPH ⇌ (R)-3-Hydroxyhexanoyl-[acyl-carrier protein] + NADP+  (cytosol)
   Genes: 457396.3.peg.1363 or 457396.3.peg.2342 or (457396.3.peg.556 and 457396.3.peg.559) or 457396.3.peg.663 or 457396.3.peg.955

54. 3-hydroxyacyl-[acyl-carrier-protein] dehydratase (n-C6:0) (3HAD60), EC 4.2.1.59
   (R)-3-Hydroxyhexanoyl-[acyl-carrier protein] → H2O + trans-Hex-2-enoyl-[acyl-carrier protein]  (cytosol)
   Genes: 457396.3.peg.2339

55. 6-methyl-heptanoyl-ACPmalonyl-[acyl-carrier-protein] C-acyltransferase (decarboxylating) (3OAS6M7), EC 2.3.1.41
   6-methyl-heptanoyl-ACP + H+ + Malonyl-[acyl-carrier protein] → 8-methyl-3-oxo-nonanoyl-ACP + acyl carrier protein + CO2  (cytosol)
   Genes: 457396.3.peg.2341 and 457396.3.peg.2346

56. 8-methyl-3-oxo-nonanoyl-ACPNADP+ oxidoreductase (3OAR8M9), EC 1.1.1.100
   8-methyl-3-oxo-nonanoyl-ACP + H+ + NADPH ⇌ 8-methyl-3-hydroxy-nonanoyl-ACP + NADP+  (cytosol)
   Genes: 457396.3.peg.1363 or 457396.3.peg.2342 or (457396.3.peg.556 and 457396.3.peg.559) or 457396.3.peg.663 or 457396.3.peg.955

57. 8-methyl-3-hydroxy-nonanoyl-ACP hydro-lyase (3HAD8M9), EC 4.2.1.59
   8-methyl-3-hydroxy-nonanoyl-ACP → 8-methyl-trans-non-2-enoyl-ACP + H2O  (cytosol)
   Genes: 457396.3.peg.2339

58. 6-methyl-octanoyl-ACPmalonyl-[acyl-carrier-protein] C-acyltransferase (decarboxylating) (3OAS6M8), EC 2.3.1.41
   6-methyl-octanoyl-ACP + H+ + Malonyl-[acyl-carrier protein] → 8-methyl-3-oxo-decanoyl-ACP + acyl carrier protein + CO2  (cytosol)
   Genes: 457396.3.peg.2341 and 457396.3.peg.2346

59. 8-methyl-3-oxo-decanoyl-ACPNADP+ oxidoreductase (3OAR8M10), EC 1.1.1.100
   8-methyl-3-oxo-decanoyl-ACP + H+ + NADPH ⇌ 8-methyl-3-hydroxy-decanoyl-ACP + NADP+  (cytosol)
   Genes: 457396.3.peg.1363 or 457396.3.peg.2342 or (457396.3.peg.556 and 457396.3.peg.559) or 457396.3.peg.663 or 457396.3.peg.955

60. 8-methyl-3-hydroxy-decanoyl-ACP hydro-lyase (3HAD8M10), EC 4.2.1.59
   8-methyl-3-hydroxy-decanoyl-ACP → 8-methyl-trans-dec-2-enoyl-ACP + H2O  (cytosol)
   Genes: 457396.3.peg.2339

61. 7-methyl-octanoyl-ACPmalonyl-[acyl-carrier-protein] C-acyltransferase (decarboxylating) (3OAS7M8), EC 2.3.1.41
   7-methyl-octanoyl-ACP + H+ + Malonyl-[acyl-carrier protein] → 9-methyl-3-oxo-decanoyl-ACP + acyl carrier protein + CO2  (cytosol)
   Genes: 457396.3.peg.2341 and 457396.3.peg.2346

62. 9-methyl-3-oxo-decanoyl-ACPNADP+ oxidoreductase (3OAR9M10), EC 1.1.1.100
   9-methyl-3-oxo-decanoyl-ACP + H+ + NADPH ⇌ 9-methyl-3-hydroxy-decanoyl-ACP + NADP+  (cytosol)
   Genes: 457396.3.peg.1363 or 457396.3.peg.2342 or (457396.3.peg.556 and 457396.3.peg.559) or 457396.3.peg.663 or 457396.3.peg.955

63. 9-methyl-3-hydroxy-decanoyl-ACP hydro-lyase (3HAD9M10), EC 4.2.1.59
   9-methyl-3-hydroxy-decanoyl-ACP → 9-methyl-trans-dec-2-enoyl-ACP + H2O  (cytosol)
   Genes: 457396.3.peg.2339

64. 3-oxoacyl-[acyl-carrier-protein] synthase (n-C8:0) (3OAS80), EC 2.3.1.41
   H+ + Hexanoyl-ACP (n-C6:0ACP) + Malonyl-[acyl-carrier protein] → 3-Oxooctanoyl-[acyl-carrier protein] + acyl carrier protein + CO2  (cytosol)
   Genes: 457396.3.peg.2341 and 457396.3.peg.2346

65. 3-oxoacyl-[acyl-carrier-protein] reductase (n-C8:0) (3OAR80), EC 1.1.1.100
   3-Oxooctanoyl-[acyl-carrier protein] + H+ + NADPH ⇌ (R)-3-Hydroxyoctanoyl-[acyl-carrier protein] + NADP+  (cytosol)
   Genes: 457396.3.peg.1363 or 457396.3.peg.2342 or (457396.3.peg.556 and 457396.3.peg.559) or 457396.3.peg.663 or 457396.3.peg.955

66. 3-hydroxyacyl-[acyl-carrier-protein] dehydratase (n-C8:0) (3HAD80), EC 4.2.1.59
   (R)-3-Hydroxyoctanoyl-[acyl-carrier protein] → H2O + trans-Oct-2-enoyl-[acyl-carrier protein]  (cytosol)
   Genes: 457396.3.peg.2339

67. 8-methyl-decanoyl-ACPmalonyl-[acyl-carrier-protein] C-acyltransferase (decarboxylating) (3OAS8M10), EC 2.3.1.41
   8-methyl-decanoyl-ACP + H+ + Malonyl-[acyl-carrier protein] → 10-methyl-3-oxo-dodecanoyl-ACP + acyl carrier protein + CO2  (cytosol)
   Genes: 457396.3.peg.2341 and 457396.3.peg.2346

68. 10-methyl-3-oxo-dodecanoyl-ACPNADP+ oxidoreductase (3OAR10M12), EC 1.1.1.100
   10-methyl-3-oxo-dodecanoyl-ACP + H+ + NADPH ⇌ 10-methyl-3-hydroxy-dodecanoyl-ACP + NADP+  (cytosol)
   Genes: 457396.3.peg.1363 or 457396.3.peg.2342 or (457396.3.peg.556 and 457396.3.peg.559) or 457396.3.peg.663 or 457396.3.peg.955

69. 10-methyl-3-hydroxy-dodecanoyl-ACP hydro-lyase (3HAD10M12), EC 4.2.1.59
   10-methyl-3-hydroxy-dodecanoyl-ACP → 10-methyl-trans-dodec-2-enoyl-ACP + H2O  (cytosol)
   Genes: 457396.3.peg.2339

70. 8-methyl-nonanoyl-ACPmalonyl-[acyl-carrier-protein] C-acyltransferase (decarboxylating) (3OAS8M9), EC 2.3.1.41
   8-methyl-nonanoyl-ACP + H+ + Malonyl-[acyl-carrier protein] → 10-methyl-3-oxo-undecanoyl-ACP + acyl carrier protein + CO2  (cytosol)
   Genes: 457396.3.peg.2341 and 457396.3.peg.2346

71. 10-methyl-3-oxo-undecanoyl-ACPNADP+ oxidoreductase (3OAR10M11), EC 1.1.1.100
   10-methyl-3-oxo-undecanoyl-ACP + H+ + NADPH ⇌ 10-methyl-3-hydroxy-undecanoyl-ACP + NADP+  (cytosol)
   Genes: 457396.3.peg.1363 or 457396.3.peg.2342 or (457396.3.peg.556 and 457396.3.peg.559) or 457396.3.peg.663 or 457396.3.peg.955

72. 10-methyl-3-hydroxy-undecanoyl-ACP hydro-lyase (3HAD10M11), EC 4.2.1.59
   10-methyl-3-hydroxy-undecanoyl-ACP → 10-methyl-trans-undec-2-enoyl-ACP + H2O  (cytosol)
   Genes: 457396.3.peg.2339

73. 9-methyl-decanoyl-ACPmalonyl-[acyl-carrier-protein] C-acyltransferase (decarboxylating) (3OAS9M10), EC 2.3.1.41
   9-methyl-decanoyl-ACP + H+ + Malonyl-[acyl-carrier protein] → 11-methyl-3-oxo-dodecanoyl-ACP + acyl carrier protein + CO2  (cytosol)
   Genes: 457396.3.peg.2341 and 457396.3.peg.2346

74. 11-methyl-3-oxo-dodecanoyl-ACPNADP+ oxidoreductase (3OAR11M12), EC 1.1.1.100
   11-methyl-3-oxo-dodecanoyl-ACP + H+ + NADPH ⇌ 11-methyl-3-hydroxy-dodecanoyl-ACP + NADP+  (cytosol)
   Genes: 457396.3.peg.1363 or 457396.3.peg.2342 or (457396.3.peg.556 and 457396.3.peg.559) or 457396.3.peg.663 or 457396.3.peg.955

75. 11-methyl-3-hydroxy-dodecanoyl-ACP hydro-lyase (3HAD11M12), EC 4.2.1.59
   11-methyl-3-hydroxy-dodecanoyl-ACP → 11-methyl-trans-dodec-2-enoyl-ACP + H2O  (cytosol)
   Genes: 457396.3.peg.2339

76. 3-hydroxyacyl-CoA ((R)-3-hydroxybutanoyl-CoA) (ECOAH1R), EC 4.2.1.55
   (R)-3-hydroxybutanoyl-CoA(4-) ⇌ crotonoyl-CoA(4-) + H2O  (cytosol)
   Genes: 457396.3.peg.2025

77. 3-hydroxyacyl-CoA dehydratase (3-hydroxybutanoyl-CoA) (ECOAH1), EC 4.2.1.17
   (S)-3-hydroxybutanoyl-CoA(4-) ⇌ crotonoyl-CoA(4-) + H2O  (cytosol)

78. 3-hydroxyacyl-CoA dehydrogenase (acetoacetyl-CoA) (HACD1), EC 1.1.1.35
   Acetoacetyl-CoA + H+ + NADH ⇌ (S)-3-hydroxybutanoyl-CoA(4-) + NAD+  (cytosol)

79. beta-ketoacyl-ACP synthase (KAS14), EC 2.3.1.41
   Acetyl-ACP + H+ + Malonyl-[acyl-carrier protein] → acyl carrier protein + Acetoacetyl-ACP + CO2  (cytosol)
   Genes: 457396.3.peg.2341 and 457396.3.peg.2346

80. 3-oxoacyl-[acyl-carrier-protein] reductase (n-C4:0) (3OAR40), EC 1.1.1.100
   Acetoacetyl-ACP + H+ + NADPH ⇌ (3R)-3-Hydroxyacyl-[acyl-carrier protein] + NADP+  (cytosol)
   Genes: 457396.3.peg.1363 or 457396.3.peg.2342 or (457396.3.peg.556 and 457396.3.peg.559) or 457396.3.peg.663 or 457396.3.peg.955

81. 3-hydroxyacyl-[acyl-carrier-protein] dehydratase (n-C4:0) (3HAD40), EC 4.2.1.59
   (3R)-3-Hydroxyacyl-[acyl-carrier protein] → But-2-enoyl-[acyl-carrier protein] + H2O  (cytosol)
   Genes: 457396.3.peg.2339